Molybdopterin biosynthesis in Limimaricola hongkongensis DSM 17492

Class: Cofactor biosynthesis. Proteins placed by automatic annotation (unreviewed entries).

Member: molybdopterin synthase (EC 2.8.1.12). Genes: Lokhon_02125 (A0A017HD66)
  2 [molybdopterin-synthase sulfur-carrier protein]-C-terminal-Gly-aminoethanethioate + cyclic pyranopterin phosphate + H2O = molybdopterin + 2 [molybdopterin-synthase sulfur-carrier protein]-C-terminal Gly-Gly + 2 H(+) [RHEA:26333]
Member: molybdopterin molybdotransferase (EC 2.10.1.1). Genes: Lokhon_01250 (A0A017HDL1)
  adenylyl-molybdopterin + molybdate = Mo-molybdopterin + AMP + H(+) [RHEA:35047]
Member: GTP 3',8-cyclase (EC 4.1.99.22). Genes: moaA (Lokhon_02927, A0A017HBW5)
  GTP + AH2 + S-adenosyl-L-methionine = (8S)-3',8-cyclo-7,8-dihydroguanosine 5'-triphosphate + 5'-deoxyadenosine + L-methionine + A + H(+) [RHEA:49576]
Member: cyclic pyranopterin monophosphate synthase (EC 4.6.1.17). Genes: moaC (Lokhon_01251, A0A017HD83)
  (8S)-3',8-cyclo-7,8-dihydroguanosine 5'-triphosphate = cyclic pyranopterin phosphate + diphosphate [RHEA:49580]
Other members. Genes: Lokhon_02091 (A0A017HE10)
